Amino acid metabolism > degradation > branched-chain amino acid > branched-chain alpha-keto acid dehydrogenase complex > E1 2-oxoisovalerate dehydrogenase subcomplex > subunit beta
Miscanthus sinensis, MapMan bin assignment (PLAZA 5.0)

Identifier: 4.2.7.2.1.2
Parent bin: Amino acid metabolism > degradation > branched-chain amino acid > branched-chain alpha-keto acid dehydrogenase complex > E1 2-oxoisovalerate dehydrogenase subcomplex

Genes assigned to this bin (1):
- MisinT102800
